Ubiquinone biosynthesis in uncultured Candidatus Poseidoniales archaeon

Genome GCA_000246735.1 (Thermoplasmatota); 4 of 9 orthologous groups present.

- UbiA, 4-hydroxybenzoate polyprenyltransferase (COG0382; EC 2.5.1.39): MG2_1005 (EHR76593.1, 291 aa), MG2_1694 (EHR77282.1, 302 aa)
- UbiD, 3-polyprenyl-4-hydroxybenzoate decarboxylase catalytic subunit (COG0043; EC 4.1.1.98): MG2_1070 (EHR76658.1, 423 aa), MG2_1693 (EHR77281.1, 680 aa)
- UbiX, 3-polyprenyl-4-hydroxybenzoate decarboxylase partner subunit (COG0163; EC 2.5.1.129): MG2_0819 (EHR76407.1, 190 aa)
- AarF, Probable protein kinase of UbiI (COG0661): MG2_1592 (EHR77180.1, 405 aa)
Not found in this genome: UbiC (COG3161), UbiH (COG0654), UbiG (COG2227), COQ7 (COG2941), COQ4 (COG5031)
